16S rRNA modification in Acidovorax carolinensis NA2

Genome GCF_002157165.1 (Betaproteobacteria); 11 of 16 orthologous groups present.

- RsmA, 16S rRNA A1518 and A1519 N6-dimethyltransferase RsmA/KsgA/DIM1 (COG0030; EC 2.1.1.182): CBP33_RS18015 (WP_086913723.1, 256 aa)
- RsmB, 16S rRNA C967 or C1407 C5-methylase, RsmB/RsmF family (COG0144; EC 2.1.1.176): CBP33_RS01660 (WP_086911097.1, 456 aa), CBP33_RS14330 (WP_086913136.1, 424 aa)
- RsmD, 16S rRNA G966 N2-methylase RsmD (COG0742; EC 2.1.1.171): CBP33_RS04050 (WP_086911496.1, 226 aa)
- RsmE, 16S rRNA U1498 N3-methylase RsmE (COG1385; EC 2.1.1.193): CBP33_RS17995 (WP_086913719.1, 247 aa)
- RsmG, 16S rRNA G527 N7-methylase RsmG (COG0357; EC 2.1.1.170): CBP33_RS00205 (WP_086910882.1, 227 aa)
- RmsH, 16S rRNA C1402 N4-methylase RsmH (COG0275; EC 2.1.1.199): CBP33_RS02995 (WP_086913915.1, 309 aa)
- RsmI, 16S rRNA C1402 (ribose-2'-O) methylase RsmI (COG0313; EC 2.1.1.198): CBP33_RS01705 (WP_204246687.1, 309 aa), CBP33_RS13915 (WP_086913067.1, 271 aa)
- RimM, 16S rRNA maturation factor RimM (COG0806): CBP33_RS14225 (WP_086913120.1, 189 aa)
- RsuA, 16S rRNA U516 or 23S rRNA U2605 pseudouridylate synthase RsuA (COG1187; EC 5.4.99.19): CBP33_RS02110 (WP_257789765.1, 288 aa), CBP33_RS02915 (WP_086911309.1, 261 aa), CBP33_RS06495 (WP_204246728.1, 176 aa), CBP33_RS12745 (WP_086912871.1, 249 aa), CBP33_RS12860 (WP_157896593.1, 523 aa)
- YbeY, 16S rRNA maturation RNase YbeY (COG0319): CBP33_RS02275 (WP_086911198.1, 152 aa)
- RlmE, 16S rRNA U1369 methylase RlmE/FtsJ (COG0293): CBP33_RS12435 (WP_086912817.1, 220 aa)
Not found in this genome: RsmC (COG2813), IMP4 (COG2136), Nop10 (COG2260), Tsr3 (COG2042), GAR1 (COG3277)
